# Other glycan degradation - Ruficoccus sp. ZRK36
KEGG pathway rufi00511
Organism: Ruficoccus sp. ZRK36 (Prokaryotes > Bacteria > Verrucomicrobiota > Ruficoccus)
Projected from a reference pathway through KEGG orthologs, so not all of it need apply to this organism.
Only part of this genome's gene assignments is listed here.
Class: Metabolism > Glycan biosynthesis and metabolism

Genes
* K0V07_05395: DUF4981 domain-containing protein [K01190; EC 3.2.1.23]
* K0V07_12145: beta-galactosidase [K01190; EC 3.2.1.23]
* K0V07_11000: hypothetical protein [K01191; EC 3.2.1.24]
* K0V07_11840: hypothetical protein [K01191; EC 3.2.1.24]
* K0V07_13995: hypothetical protein [K01192; EC 3.2.1.25]
